A KEGG organism pathway
Organism: Streptomyces cyclosori cg36
Genes are placed on KEGG's reference pathway by orthology. The organism may not use every step.
Only part of this genome's gene assignments is listed here.

## Reactions
- L-Arginine => L-Ornithine. L-Arginine + 2 H2O <=> L-Ornithine + CO2 + 2 Ammonia (R13308, EC 3.5.3.27). Catalysed by arginine dihydrolase: ddaH (AB5J87_24780).

Name of this pathway: Arginine and proline metabolism - Streptomyces cyclosori cg36
KEGG pathway aliq00330
Class: Metabolism > Amino acid metabolism
